Organism: Homo sapiens
Evidence: text mining, prediction, high-throughput screens or automatic expansion of pathway diagrams; not curated as such by hand

Text-mined or predicted regulation:
Transcription factors without a cited paper, each regulates transcription of [this gene product]: CTCF, E2F4, EGR1, FOS, HNF4A, SOX2, SPI1, STAT1, TAL1, TFAP2C [PAZAR, DoRothEA confidence D]; ETV4, SP1, TFAP2A [RegNetwork, TRED, DoRothEA confidence D]

Target: NRGN
Identifier: Q92686
Protein name: Neurogranin